# Polyketide sugar unit biosynthesis - Bordetella flabilis
KEGG pathway bfz00523
Organism: Bordetella flabilis (Prokaryotes > Bacteria > Betaproteobacteria > Bordetella)
The steps and any description are KEGG's general ones. This genome's genes are matched to them by orthology.
Class: Metabolism > Metabolism of terpenoids and polyketides

dTDP-L-Rha biosynthesis, Glc-1P => dTDP-L-Rha (module M00793, complete in this genome)
Step 1: D-Glucose 1-phosphate => dTDP-glucose. dTTP + D-Glucose 1-phosphate <=> Diphosphate + dTDP-glucose (R02328, EC 2.7.7.24). Catalysed by glucose-1-phosphate thymidylyltransferase: BAU07_24895.
Step 2: dTDP-glucose => dTDP-4-oxo-6-deoxy-D-glucose. dTDP-glucose <=> dTDP-4-oxo-6-deoxy-D-glucose + H2O (R06513, EC 4.2.1.46). Catalysed by dTDP-glucose 4,6-dehydratase: BAU07_24905.
Step 3: dTDP-4-oxo-6-deoxy-D-glucose <=> dTDP-4-dehydro-beta-L-rhamnose (R06514, EC 5.1.3.13). Catalysed by dTDP-4-dehydrorhamnose 3,5-epimerase: BAU07_24890.
Step 4: dTDP-4-dehydro-beta-L-rhamnose => dTDP-L-rhamnose. dTDP-L-rhamnose + NADP+ <=> dTDP-4-dehydro-beta-L-rhamnose + NADPH + H+ (R02777, EC 1.1.1.133). Catalysed by dTDP-4-dehydrorhamnose reductase: BAU07_24900.

Modules complete in this genome
  dTDP-L-Rha biosynthesis, Glc-1P => dTDP-L-Rha (M00793)
